One subsystem of EMBL GEMs Chelatococcus sambhunathii DSM 18167, a genome-scale metabolic model of Chelatococcus sambhunathii DSM 18167: 10 reactions and 13 genes.
The model file names no subsystems; reactions are grouped by the subsystem or pathway that their identifiers have in BiGG, VMH, KEGG or MetaCyc, so a group may be only a fragment of its pathway.

1. Oxoglutarate dehydrogenase (dihydrolipoamide S-succinyltransferase), EC 2.3.1.61
   Coenzyme A + S Succinyldihydrolipoamide → Succinyl-CoA + Dihydrolipoamide  (cytosol)
   Genes: WP_055458818.1 or WP_055459844.1

2. Succinyl-CoA synthetase (ADP-forming), EC 6.2.1.5
   ATP + Coenzyme A + Succinate ⇌ ADP + Phosphate + Succinyl-CoA  (cytosol)
   Genes: WP_055459841.1 and WP_055459842.1

3. Fumarase, EC 4.2.1.2
   Fumarate + H2O ⇌ L-Malate  (cytosol)
   Genes: WP_055457440.1 or WP_055457740.1

4. Malate dehydrogenase, EC 1.1.1.37
   L-Malate + Nicotinamide adenine dinucleotide ⇌ H+ + Nicotinamide adenine dinucleotide - reduced + Oxaloacetate  (cytosol)
   Genes: WP_055459840.1

5. Citrate synthase, EC 2.3.3.3
   Acetyl-CoA + H2O + Oxaloacetate → Citrate + Coenzyme A + H+  (cytosol)
   Genes: WP_055458313.1 or WP_055458563.1 or WP_072249452.1

6. Aconitase, EC 4.2.1.3
   Citrate ⇌ Isocitrate  (cytosol)
   Genes: WP_055459790.1

7. Aconitase (half-reaction B, Isocitrate hydro-lyase), EC 4.2.1.3
   Cis-Aconitate + H2O ⇌ Isocitrate  (cytosol)
   Genes: WP_055459790.1

8. Isocitrate dehydrogenase (NADP), EC 1.1.1.42
   Isocitrate + Nicotinamide adenine dinucleotide phosphate ⇌ 2-Oxoglutarate + CO2 + Nicotinamide adenine dinucleotide phosphate - reduced  (cytosol)
   Genes: WP_055457348.1

9. Aconitase (half-reaction A, Citrate hydro-lyase), EC 4.2.1.3
   Citrate ⇌ Cis-Aconitate + H2O  (cytosol)
   Genes: WP_055459790.1

10. Citrate lyase, EC 4.1.3.6
   Citrate → Acetate + Oxaloacetate  (cytosol)
   Genes: WP_055457866.1

Genes: WP_055459790.1, WP_055458818.1, WP_055459844.1, WP_055457866.1, WP_055458313.1, WP_055458563.1, WP_072249452.1, WP_055457440.1, WP_055457740.1, WP_055457348.1, WP_055459840.1, WP_055459841.1, WP_055459842.1

Subsystem: Citric Acid Cycle